Prephenate biosynthesis in Pseudomonas japonica

Class: Metabolic intermediate biosynthesis. Proteins placed by automatic annotation (unreviewed entries).

Sub-pathway: prephenate from chorismate
Step 1 of 1: chorismate mutase (EC 5.4.99.5); prephenate dehydratase (EC 4.2.1.51). Genes: SAMN05444352_11565 (A0A239HDV1)
  chorismate = prephenate [RHEA:13897]
  prephenate + H(+) = 3-phenylpyruvate + CO2 + H2O [RHEA:21648]

Not placed at a step:
Other members. Genes: SAMN05444352_102172 (A0A239B022)
